MapMan bin: Cell wall organisation > lignin > monolignol biosynthesis > cinnamyl-alcohol dehydrogenase
Species: Panicum hallii
Database: MapMan bin assignment (PLAZA 5.0)
Identifier: 21.6.1.8
Parent bin: Cell wall organisation > lignin > monolignol biosynthesis

Genes assigned to this bin (1):
- Pahal.1G066300
